# Pantothenate and CoA biosynthesis - Streptomyces fradiae
KEGG pathway sfb00770
Organism: Streptomyces fradiae (Prokaryotes > Bacteria > Actinomycetota > Streptomyces)
Genes are placed on KEGG's reference pathway by orthology. The organism may not use every step.
Only part of this genome's gene assignments is listed here.
Class: Metabolism > Metabolism of cofactors and vitamins

## Pantothenate biosynthesis, valine/L-aspartate => pantothenate (module M00119, complete in this genome)
1. L-Valine <=> 3-Methyl-2-oxobutanoic acid. L-Valine + 2-Oxoglutarate <=> 3-Methyl-2-oxobutanoic acid + L-Glutamate (R01214, EC 2.6.1.42). Catalysed by branched-chain amino acid aminotransferase: CP974_04125, CP974_22065.
2. 3-Methyl-2-oxobutanoic acid => 2-Dehydropantoate. 5,10-Methylenetetrahydrofolate + 3-Methyl-2-oxobutanoic acid + H2O <=> Tetrahydrofolate + 2-Dehydropantoate (R01226, EC 2.1.2.11). Catalysed by 3-methyl-2-oxobutanoate hydroxymethyltransferase: panB (CP974_07770).
3. 2-Dehydropantoate <=> (R)-Pantoate. (R)-Pantoate + NADP+ <=> 2-Dehydropantoate + NADPH + H+ (R02472, EC 1.1.1.169). Catalysed by 2-dehydropantoate 2-reductase: CP974_27430.
4. New starting compound: L-Aspartate => beta-Alanine. L-Aspartate <=> beta-Alanine + CO2 (R00489, EC 4.1.1.11). Catalysed by aspartate 1-decarboxylase: CP974_02405, CP974_27725.
5. (R)-Pantoate + beta-Alanine => Pantothenate. ATP + (R)-Pantoate + beta-Alanine <=> AMP + Diphosphate + Pantothenate (R02473, EC 6.3.2.1). Catalysed by pantoate--beta-alanine ligase: CP974_16935.

## Coenzyme A biosynthesis, pantothenate => CoA (module M00120, complete in this genome)
1. Pantothenate => D-4'-Phosphopantothenate. ATP + Pantothenate <=> ADP + D-4'-Phosphopantothenate (R03018, EC 2.7.1.33). Catalysed by type III pantothenate kinase: CP974_16950.
2. D-4'-Phosphopantothenate => (R)-4'-Phosphopantothenoyl-L-cysteine. CTP + D-4'-Phosphopantothenate + L-Cysteine <=> CMP + Diphosphate + (R)-4'-Phosphopantothenoyl-L-cysteine (R04231, EC 6.3.2.5). Catalysed by phosphopantothenoylcysteine decarboxylase / phosphopantothenate---cysteine ligase: coaBC (CP974_03785).
3. (R)-4'-Phosphopantothenoyl-L-cysteine => Pantetheine 4'-phosphate. (R)-4'-Phosphopantothenoyl-L-cysteine <=> Pantetheine 4'-phosphate + CO2 (R03269, EC 4.1.1.36). Catalysed by phosphopantothenoylcysteine decarboxylase / phosphopantothenate---cysteine ligase: coaBC.
4. Pantetheine 4'-phosphate <=> Dephospho-CoA. ATP + Pantetheine 4'-phosphate <=> Diphosphate + Dephospho-CoA (R03035, EC 2.7.7.3). Catalysed by pantetheine-phosphate adenylyltransferase: CP974_22300.
5. Dephospho-CoA => CoA. ATP + Dephospho-CoA <=> ADP + CoA (R00130, EC 2.7.1.24). Catalysed by dephospho-CoA kinase: CP974_06585.

## Further reactions
* 3-Aminopropanal => beta-Alanine. 3-Aminopropanal + NAD+ + H2O <=> beta-Alanine + NADH + H+ (R00904, EC 1.2.1.3). Catalysed by aldehyde dehydrogenase (NAD+): CP974_04935, CP974_16770, CP974_19425.
* CoA + Apo-[acyl-carrier protein] => Acyl-carrier protein + Adenosine 3',5'-bisphosphate. CoA + Apo-[acyl-carrier protein] <=> Adenosine 3',5'-bisphosphate + Acyl-carrier protein (R01625, EC 2.7.8.7). Catalysed by holo-[acyl-carrier protein] synthase: CP974_18465; enterobactin synthetase component D / holo-[acyl-carrier protein] synthase: CP974_24535.
* Pyruvate => (S)-2-Acetolactate. (S)-2-Acetolactate + CO2 <=> 2 Pyruvate (R00226, EC 2.2.1.6). Catalysed by acetolactate synthase I/II/III large subunit: CP974_10130, CP974_22015; acetolactate synthase I/III small subunit: ilvN (CP974_22020).
* (S)-2-Acetolactate => (R)-2,3-Dihydroxy-3-methylbutanoate. (R)-2,3-Dihydroxy-3-methylbutanoate + NADP+ <=> (S)-2-Acetolactate + NADPH + H+ (R04439, EC 1.1.1.86). Catalysed by ketol-acid reductoisomerase: ilvC (CP974_22025).
* (R)-2,3-Dihydroxy-3-methylbutanoate => 3-Methyl-2-oxobutanoic acid. (R)-2,3-Dihydroxy-3-methylbutanoate <=> 3-Methyl-2-oxobutanoic acid + H2O (R04441, EC 4.2.1.9). Catalysed by dihydroxy-acid dehydratase: CP974_17075.
* 5,6-Dihydrouracil => 3-Ureidopropionate. 5,6-Dihydrouracil + H2O <=> 3-Ureidopropionate (R02269, EC 3.5.2.2). Catalysed by dihydropyrimidinase: hydA (CP974_26115).
* 3-Ureidopropionate => beta-Alanine. 3-Ureidopropionate + H2O <=> beta-Alanine + CO2 + Ammonia (R00905, EC 3.5.1.6). Catalysed by beta-ureidopropionase: CP974_26105; beta-ureidopropionase / N-carbamoyl-L-amino-acid hydrolase: CP974_11525.
* Pantetheine => Pantetheine 4'-phosphate. ATP + Pantetheine <=> ADP + Pantetheine 4'-phosphate (R02971, EC 2.7.1.33). Catalysed by type III pantothenate kinase: CP974_16950.
* N-((R)-Pantothenoyl)-L-cysteine => (R)-4'-Phosphopantothenoyl-L-cysteine. ATP + N-((R)-Pantothenoyl)-L-cysteine <=> ADP + (R)-4'-Phosphopantothenoyl-L-cysteine (R04391, EC 2.7.1.33). Catalysed by type III pantothenate kinase: CP974_16950.

## Modules complete in this genome
* Valine/isoleucine biosynthesis, pyruvate => valine / 2-oxobutanoate => isoleucine (M00019)
* Pantothenate biosynthesis, valine/L-aspartate => pantothenate (M00119)
* Coenzyme A biosynthesis, pantothenate => CoA (M00120)
